Glycine, serine and threonine metabolism - Gallus gallus (chicken)
KEGG pathway gga00260
Organism: Gallus gallus (chicken) (Eukaryotes > Animals > Birds > Galliformes)
Projected from a reference pathway through KEGG orthologs, so not all of it need apply to this organism.
Class: Metabolism > Amino acid metabolism

Serine is derived from 3-phospho-D-glycerate, an intermediate of glycolysis, and glycine is derived from serine. Threonine is an essential amino acid, which animals cannot synthesize. In bacteria and plants, threonine is derived from aspartate.

## Serine biosynthesis, glycerate-3P => serine (module M00020, complete in this genome)
Step 1: 3-Phospho-D-glycerate <=> 3-Phosphonooxypyruvate. 3-Phospho-D-glycerate + NAD+ <=> 3-Phosphonooxypyruvate + NADH + H+ (R01513, EC 1.1.1.95). Catalysed by D-3-phosphoglycerate dehydrogenase / 2-oxoglutarate reductase: PHGDH (424381).
Step 2: 3-Phosphonooxypyruvate <=> O-Phospho-L-serine. O-Phospho-L-serine + 2-Oxoglutarate <=> 3-Phosphonooxypyruvate + L-Glutamate (R04173, EC 2.6.1.52). Catalysed by phosphoserine aminotransferase: PSAT1 (427263).
Step 3: O-Phospho-L-serine => L-Serine. O-Phospho-L-serine + H2O <=> L-Serine + Orthophosphate (R00582, EC 3.1.3.3). Catalysed by phosphoserine phosphatase: PSPH (417540).

## Betaine biosynthesis, choline => betaine (module M00555, complete in this genome)
Step 1: Choline => Betaine aldehyde. Choline + Acceptor <=> Betaine aldehyde + Reduced acceptor (R01025, EC 1.1.99.1). Catalysed by choline dehydrogenase: CHDH (415993).
Step 2: Betaine aldehyde => Betaine. Betaine aldehyde + NAD+ + H2O <=> Betaine + NADH + 2 H+ (R02565, EC 1.2.1.8). Catalysed by aldehyde dehydrogenase family 7 member A1: ALDH7A1 (426812). Alternatively: Betaine aldehyde + NADP+ + H2O <=> Betaine + NADPH + 2 H+ (R02566, EC 1.2.1.8). Catalysed by aldehyde dehydrogenase family 7 member A1: ALDH7A1.

## Glycine cleavage system (module M00621, complete in this genome)
Step 1: Glycine + Lipoylprotein <=> [Protein]-S8-aminomethyldihydrolipoyllysine + CO2 (R03425, EC 1.4.4.2). Catalysed by glycine cleavage system P protein (glycine dehydrogenase): GLDC (374222).
Step 2: [Protein]-S8-aminomethyldihydrolipoyllysine + Tetrahydrofolate <=> Dihydrolipoylprotein + 5,10-Methylenetetrahydrofolate + Ammonia (R04125, EC 2.1.2.10). Catalysed by glycine cleavage system T protein (aminomethyltransferase): AMT (395566).
Step 3: Dihydrolipoylprotein => Lipoylprotein. Dihydrolipoylprotein + NAD+ <=> Lipoylprotein + NADH + H+ (R03815, EC 1.8.1.4). Catalysed by dihydrolipoyl dehydrogenase: DLD (417699).
Step 4: From the substrate of step 2: Glycine + Tetrahydrofolate => Ammonia + 5,10-Methylenetetrahydrofolate. Glycine + Tetrahydrofolate + NAD+ <=> 5,10-Methylenetetrahydrofolate + Ammonia + CO2 + NADH + H+ (R01221, EC 1.4.1.27). Catalysed by glycine cleavage system P protein (glycine dehydrogenase): GLDC; dihydrolipoyl dehydrogenase: DLD; glycine cleavage system T protein (aminomethyltransferase): AMT; glycine cleavage system H protein: GCSH (415803).

## Betaine metabolism, animals, betaine => glycine (module M00974, complete in this genome)
Step 1: Betaine => N,N-Dimethylglycine. Betaine + L-Homocysteine <=> N,N-Dimethylglycine + L-Methionine (R02821, EC 2.1.1.5). Catalysed by betaine-homocysteine S-methyltransferase: BHMT2 (416371).
Step 2: N,N-Dimethylglycine => Sarcosine. N,N-Dimethylglycine + Tetrahydrofolate + Electron-transferring flavoprotein <=> Sarcosine + 5,10-Methylenetetrahydrofolate + Reduced electron-transferring flavoprotein (R01565, EC 1.5.8.4). Catalysed by dimethylglycine dehydrogenase: DMGDH (416370).
Step 3: Sarcosine => Glycine. Sarcosine + Tetrahydrofolate + Electron-transferring flavoprotein <=> Glycine + 5,10-Methylenetetrahydrofolate + Reduced electron-transferring flavoprotein (R00611, EC 1.5.8.3). Catalysed by sarcosine dehydrogenase: SARDH (417146).

## Cysteine biosynthesis, homocysteine + serine => cysteine (module M00338, complete in this genome)
Step 1: L-Serine + L-Homocysteine => L-Cystathionine. L-Serine + L-Homocysteine <=> L-Cystathionine + H2O (R01290, EC 4.2.1.22). Catalysed by cystathionine beta-synthase: CYLY (418544), CBS (418545).
Step 2: L-Cystathionine <=> L-Cysteine. L-Cystathionine + H2O <=> L-Cysteine + Ammonia + 2-Oxobutanoate (R01001, EC 4.4.1.1). Catalysed by cystathionine gamma-lyase: CTH (424716).

## Creatine pathway (module M00047, complete in this genome)
Step 1: L-Arginine => Guanidinoacetate. L-Arginine + Glycine <=> L-Ornithine + Guanidinoacetate (R00565, EC 2.1.4.1). Catalysed by glycine amidinotransferase: GATM (395504).
Step 2: Guanidinoacetate => Creatine. S-Adenosyl-L-methionine + Guanidinoacetate <=> S-Adenosyl-L-homocysteine + Creatine (R01883, EC 2.1.1.2). Catalysed by guanidinoacetate N-methyltransferase: GAMT (770737).
Step 3: Creatine => Phosphocreatine. ATP + Creatine <=> ADP + Phosphocreatine (R01881, EC 2.7.3.2). Catalysed by creatine kinase: CKMT1B (374002), CKB (396248), CKMT2 (396508).
Step 4: Phosphocreatine => Creatinine. Phosphocreatine <=> Creatinine + Orthophosphate (R07420). Non-enzymatic.

## Betaine degradation, bacteria, betaine => pyruvate (module M00975, partly present)
Step 1: Betaine => N,N-Dimethylglycine. Reaction R13016. No gene is listed for this step.
Step 2: N,N-Dimethylglycine => Sarcosine. Reaction R01565 (DMGDH), as in step 2 of module M00974.
Step 3: Sarcosine => Glycine. Sarcosine + H2O + Oxygen <=> Glycine + Formaldehyde + Hydrogen peroxide (R00610, EC 1.5.3.1). Catalysed by sarcosine oxidase / L-pipecolate oxidase: PIPOX (771808).
Step 4: Glycine <=> L-Serine. 5,10-Methylenetetrahydrofolate + Glycine + H2O <=> Tetrahydrofolate + L-Serine (R00945, EC 2.1.2.1). Catalysed by glycine hydroxymethyltransferase: SHMT1 (416520).
Step 5: L-Serine => Pyruvate. L-Serine <=> Pyruvate + Ammonia (R00220, EC 4.3.1.17, 4.3.1.19). Catalysed by threonine dehydratase: SRRL (423635); L-serine/L-threonine ammonia-lyase: SDSL (417030).

## Further reactions
L-Threonine <=> Glycine. L-Threonine <=> Glycine + Acetaldehyde (R00751, EC 4.1.2.48). Catalysed by threonine aldolase: 101747660.
Glycine => Glyoxylate. Glycine + H2O + Oxygen <=> Glyoxylate + Ammonia + Hydrogen peroxide (R00366, EC 1.4.3.3). Catalysed by D-amino-acid oxidase: DAO (101751055).
Glycine <=> Sarcosine. S-Adenosyl-L-methionine + Glycine <=> S-Adenosyl-L-homocysteine + Sarcosine (R00367, EC 2.1.1.20). Catalysed by glycine N-methyltransferase: GNMT (769542).
Glycine <=> L-2-Amino-3-oxobutanoic acid. Acetyl-CoA + Glycine <=> CoA + L-2-Amino-3-oxobutanoic acid (R00371, EC 2.3.1.29). Catalysed by glycine C-acetyltransferase: GCAT (101750333).
Aminoacetone => Methylglyoxal. Aminoacetone + H2O + Oxygen <=> Methylglyoxal + Ammonia + Hydrogen peroxide (R02529, EC 1.4.3.21, 1.4.3.4). Catalysed by monoamine oxidase: MAOB (418561), MAOA (418563); primary-amine oxidase: AOC3 (420015).
Glycine <=> Glyoxylate. Glycine + 2-Oxoglutarate <=> Glyoxylate + L-Glutamate (R00372, EC 2.6.1.44). Catalysed by alanine-glyoxylate transaminase / (R)-3-amino-2-methylpropionate-pyruvate transaminase: AGXT2 (431666); alanine-glyoxylate transaminase / serine-glyoxylate transaminase / serine-pyruvate transaminase: AGXT (770344).
Glycine => 5-Aminolevulinate. Succinyl-CoA + Glycine <=> 5-Aminolevulinate + CoA + CO2 (R00830, EC 2.3.1.37). Catalysed by 5-aminolevulinate synthase: ALAS1 (552895).
Glycine <=> L-Allothreonine. L-Allothreonine <=> Glycine + Acetaldehyde (R06171, EC 4.1.2.48). Catalysed by threonine aldolase: 101747660.
L-Threonine => 2-Oxobutanoate. L-Threonine <=> 2-Oxobutanoate + Ammonia (R00996, EC 4.3.1.19). Catalysed by threonine dehydratase: SRRL; L-serine/L-threonine ammonia-lyase: SDSL.
L-Threonine => L-2-Amino-3-oxobutanoic acid. L-Threonine + NAD+ <=> L-2-Amino-3-oxobutanoic acid + NADH + H+ (R01465, EC 1.1.1.103). Catalysed by threonine 3-dehydrogenase: TDH (422034).
L-Serine <=> Hydroxypyruvate. L-Serine + Pyruvate <=> Hydroxypyruvate + L-Alanine (R00585, EC 2.6.1.51). Catalysed by alanine-glyoxylate transaminase / serine-glyoxylate transaminase / serine-pyruvate transaminase: AGXT.
L-Serine <=> Glycine. L-Serine + Glyoxylate <=> Hydroxypyruvate + Glycine (R00588, EC 2.6.1.45). Catalysed by alanine-glyoxylate transaminase / serine-glyoxylate transaminase / serine-pyruvate transaminase: AGXT.
L-Serine <=> D-Serine (R00589, EC 5.1.1.18). Catalysed by serine racemase: SRR (771635).
D-Serine <=> Pyruvate. D-Serine <=> Pyruvate + Ammonia (R00221, EC 4.3.1.18). Catalysed by D-serine ammonia-lyase: CHDSD (100499421).
L-Serine => L-Cysteine. L-Serine + Hydrogen sulfide <=> L-Cysteine + H2O (R00891, EC 4.2.1.22). Catalysed by cystathionine beta-synthase: CYLY, CBS.
D-Glycerate <=> Hydroxypyruvate. D-Glycerate + NAD+ <=> Hydroxypyruvate + NADH + H+ (R01388, EC 1.1.1.81). Catalysed by glyoxylate/hydroxypyruvate reductase: GRHPR (426806).
D-Glycerate <=> Hydroxypyruvate. D-Glycerate + NADP+ <=> Hydroxypyruvate + NADPH + H+ (R01392, EC 1.1.1.79, 1.1.1.81). Catalysed by glyoxylate/hydroxypyruvate reductase: GRHPR.
D-Glycerate => 2-Phospho-D-glycerate. D-Glycerate + ATP <=> 2-Phospho-D-glycerate + ADP (R08572, EC 2.7.1.165). Catalysed by glycerate 2-kinase: GLYCTK (427577).
2-Phospho-D-glycerate <=> 3-Phospho-D-glycerate (R01518, EC 5.4.2.11). Catalysed by 2,3-bisphosphoglycerate-dependent phosphoglycerate mutase: PGAM1 (428969); bisphosphoglycerate/phosphoglycerate mutase: BPGM (418172).

## Modules complete in this genome
Serine biosynthesis, glycerate-3P => serine (M00020)
Cysteine biosynthesis, homocysteine + serine => cysteine (M00338)
Creatine pathway (M00047)
Betaine biosynthesis, choline => betaine (M00555)
Glycine cleavage system (M00621)
Betaine metabolism, animals, betaine => glycine (M00974)
